Organism: Actinotignum schaalii FB123-CNA-2. Proteins placed by automatic annotation (unreviewed entries).

Sub-pathway: D-alanine from L-alanine
Step 1 of 1: alanine racemase (EC 5.1.1.1). Genes: HMPREF9237_01457 (S2W0X5)
  L-alanine = D-alanine [RHEA:20249]

Pathway: D-alanine biosynthesis (amino-acid biosynthesis) in Actinotignum schaalii FB123-CNA-2.
